Organism: Anthoceros agrestis
Source: MapMan bin assignment (PLAZA 5.0)

Component c1 (1):
AagrBONN_evm.TU.Sc2ySwM_362.947

Peptidase component MPP heterodimer (2):
AagrBONN_evm.TU.Sc2ySwM_228.3629, AagrBONN_evm.TU.Sc2ySwM_228.4053

Rieske iron-sulphur component UCR1 (1):
AagrBONN_evm.TU.Sc2ySwM_344.3529

Component QCR6 (1):
AagrBONN_evm.TU.Sc2ySwM_228.2620

Component QCR7 (1):
AagrBONN_evm.TU.Sc2ySwM_344.1095

Component QCR8 (1):
AagrBONN_evm.TU.Sc2ySwM_362.2485

Component QCR10 (1):
AagrBONN_evm.TU.Sc2ySwM_344.712

MapMan bin: Cellular respiration > oxidative phosphorylation > cytochrome c reductase complex
Identifier: 2.4.3
Parent bin: Cellular respiration > oxidative phosphorylation
Child terms with annotated genes: Cellular respiration > oxidative phosphorylation > cytochrome c reductase complex > component cytochrome c1 (1); Cellular respiration > oxidative phosphorylation > cytochrome c reductase complex > peptidase component MPP heterodimer (2); Cellular respiration > oxidative phosphorylation > cytochrome c reductase complex > Rieske iron-sulphur component UCR1 (1); Cellular respiration > oxidative phosphorylation > cytochrome c reductase complex > component QCR6 (1); Cellular respiration > oxidative phosphorylation > cytochrome c reductase complex > component QCR7 (1); Cellular respiration > oxidative phosphorylation > cytochrome c reductase complex > component QCR8 (1); Cellular respiration > oxidative phosphorylation > cytochrome c reductase complex > component QCR10 (1)
